pentose phosphate pathway (non-oxidative branch)

Organism: Spirodela polyrhiza
Source: SpirodelaCyc enzyme list, placed on PMN pathways by enzyme name (computationally predicted pathway/genome database)

Identifier: NONOXIPENT-PWY
Pathway class: Pentose Phosphate Pathways
Part of: pentose phosphate pathway
Linked pathways: D-ribulose 5-phosphate -> pentose phosphate pathway (oxidative branch) I
Evidence in the reference record: experimental

Summary (from the reference record of this pathway):
General Information: The pentose phosphate pathway is an alternative way of oxidizing glucose. This oxidation is coupled with NADPH synthesis. The pathway has two primary reaction sequences: the pentose phosphate pathway (oxidative branch) I and the pentose phosphate pathway (non-oxidative branch). In the former, β-D-glucose 6-phosphate is oxidized to D-ribulose 5-phosphate; this step is the source of reducing equivalents for biosynthesis reactions in the shape of NADPH. The subsequent non-oxidative portion (the branch represented here) represents a series of transaldolase and transketolase reactions, in which D-ribulose 5-phosphate is converted into β-D-fructofuranose 6-phosphate and D-glyceraldehyde 3-phosphate. As a result this pathway is a source of reducing power and is also important for the conversion of hexoses to pentoses. This pathway is usually understood to be cytosolic. However, it was shown in spinach that the complete set of pentose phosphate pathway enzymes could be found in the chloroplasts of leaf cells, whereas only enzymes covering the first two steps of the pathway could be found in the cytosol [PMID 12228497]. Additional information on the pathway and its enzymatic regulation can be found in.

Steps:
1. D-ribulose 5-phosphate <=> D-xylulose 5-phosphate (EC 5.1.3.1; RIBULP3EPIM-RXN)
   enzyme: ribulose-phosphate 3-epimerase, encoded by SPIPO25G0001700, SPIPO9G0062700
2. D-ribulose 5-phosphate <=> D-ribose 5-phosphate (EC 5.3.1.6; RIB5PISOM-RXN)
   enzyme: ribose-5-phosphate isomerase, encoded by SPIPO32G0005900, SPIPO3G0090700
3. D-ribose 5-phosphate + D-xylulose 5-phosphate <=> D-sedoheptulose 7-phosphate + D-glyceraldehyde 3-phosphate (EC 2.2.1.1; 1TRANSKETO-RXN)
   enzyme: transketolase, encoded by SPIPO1G0088800, SPIPO0G0117900
   follows step 1
4. D-sedoheptulose 7-phosphate + D-glyceraldehyde 3-phosphate <=> β-D-fructofuranose 6-phosphate + D-erythrose 4-phosphate (EC 2.2.1.2; TRANSALDOL-RXN)
   enzyme: transaldolase, encoded by SPIPO13G0022400, SPIPO11G0033400
5. D-erythrose 4-phosphate + D-xylulose 5-phosphate <=> β-D-fructofuranose 6-phosphate + D-glyceraldehyde 3-phosphate (EC 2.2.1.1; 2TRANSKETO-RXN)
   enzyme: transketolase, encoded by SPIPO1G0088800, SPIPO0G0117900

Genes (8): SPIPO25G0001700, SPIPO9G0062700, SPIPO32G0005900, SPIPO3G0090700, SPIPO1G0088800, SPIPO0G0117900, SPIPO13G0022400, SPIPO11G0033400
